Organism: Achromobacter insuavis. Proteins placed by automatic annotation (unreviewed entries).

Member: enoyl-[acyl-carrier-protein] reductase (NADH) (EC 1.3.1.9). Genes: fabI_1 (LMG26845_01547, A0A6J5A505), fabI_2 (LMG26845_02640, A0A6J5HXP2)
  a 2,3-saturated acyl-[ACP] + NAD(+) = a (2E)-enoyl-[ACP] + NADH + H(+) [RHEA:10240]
Member: enoyl-[acyl-carrier-protein] reductase (NADH) (EC 1.3.1.9); trans-2-enoyl-CoA reductase (NAD(+)) (EC 1.3.1.44). Genes: fabV (LMG26845_01104, A0A6J4ZJU9)
  a 2,3-saturated acyl-[ACP] + NAD(+) = a (2E)-enoyl-[ACP] + NADH + H(+) [RHEA:10240]
  a 2,3-saturated acyl-CoA + NAD(+) = a (2E)-enoyl-CoA + NADH + H(+) [RHEA:18177]
Member: beta-ketoacyl-[acyl-carrier-protein] synthase III (EC 2.3.1.180). Genes: fabH (LMG26845_05079, A0A6J5H8P6)
  malonyl-[ACP] + acetyl-CoA + H(+) = 3-oxobutanoyl-[ACP] + CO2 + CoA [RHEA:12080]
Member: 3-oxoacyl-[acyl-carrier-protein] reductase (EC 1.1.1.100). Genes: fabG_14 (LMG26845_05081, A0A6J5BBA8)
  a (3R)-hydroxyacyl-[ACP] + NADP(+) = a 3-oxoacyl-[ACP] + NADPH + H(+) [RHEA:17397]
Member: beta-ketoacyl-[acyl-carrier-protein] synthase I (EC 2.3.1.41); beta-ketoacyl-[acyl-carrier-protein] synthase II (EC 2.3.1.179). Genes: fabF (LMG26845_05083, A0A6J5BAU2)
  a fatty acyl-[ACP] + malonyl-[ACP] + H(+) = a 3-oxoacyl-[ACP] + holo-[ACP] + CO2 [RHEA:22836]
  (9Z)-hexadecenoyl-[ACP] + malonyl-[ACP] + H(+) = 3-oxo-(11Z)-octadecenoyl-[ACP] + holo-[ACP] + CO2 [RHEA:55040]
Other members. Genes: accB_1 (LMG26845_02081, A0A6J4ZS25), accB_2 (LMG26845_02700, A0A6J5A3B8), acpP (LMG26845_05082, A0A6J5BAF5)

Pathway: fatty acid biosynthesis (lipid metabolism) in Achromobacter insuavis.
